A KEGG organism pathway
Organism: Burkholderia mallei NCTC 10247 (Prokaryotes > Bacteria > Betaproteobacteria > Burkholderia)
The steps and any description are KEGG's general ones. This genome's genes are matched to them by orthology.

[Reaction sequence 1 (genes listed for only part of it)]
1) UDP-N-acetyl-alpha-D-glucosamine => UDP-3-O-(3-hydroxytetradecanoyl)-N-acetylglucosamine. (3R)-3-Hydroxytetradecanoyl-[acyl-carrier protein] + UDP-N-acetyl-alpha-D-glucosamine <=> Acyl-carrier protein + UDP-3-O-(3-hydroxytetradecanoyl)-N-acetylglucosamine (R04567, EC 2.3.1.129). Catalysed by UDP-N-acetylglucosamine acyltransferase: lpxA (BM44_1810).
2) UDP-3-O-(3-hydroxytetradecanoyl)-N-acetylglucosamine => UDP-3-O-(3-hydroxytetradecanoyl)-D-glucosamine. UDP-3-O-(3-hydroxytetradecanoyl)-N-acetylglucosamine + H2O <=> UDP-3-O-(3-hydroxytetradecanoyl)-D-glucosamine + Acetate (R04587, EC 3.5.1.108). Catalysed by UDP-3-O-[3-hydroxymyristoyl] N-acetylglucosamine deacetylase: BM44_1075, lpxC (BM44_130).
3) UDP-3-O-(3-hydroxytetradecanoyl)-D-glucosamine => UDP-2,3-bis(3-hydroxytetradecanoyl)glucosamine. UDP-3-O-(3-hydroxytetradecanoyl)-D-glucosamine + (3R)-3-Hydroxytetradecanoyl-[acyl-carrier protein] <=> UDP-2,3-bis(3-hydroxytetradecanoyl)glucosamine + Acyl-carrier protein (R04550, EC 2.3.1.191). Catalysed by UDP-3-O-[3-hydroxymyristoyl] glucosamine N-acyltransferase: lpxD (BM44_1808).
4) UDP-2,3-bis(3-hydroxytetradecanoyl)glucosamine => Lipid X. UDP-2,3-bis(3-hydroxytetradecanoyl)glucosamine + H2O <=> UMP + Lipid X (R04549, EC 3.6.1.54). Catalysed by UDP-2,3-diacylglucosamine hydrolase: lpxH (BM44_1705).
5) UDP-2,3-bis(3-hydroxytetradecanoyl)glucosamine + Lipid X => Lipid A disaccharide. UDP-2,3-bis(3-hydroxytetradecanoyl)glucosamine + Lipid X <=> UDP + Lipid A disaccharide (R04606, EC 2.4.1.182). Catalysed by lipid-A-disaccharide synthase: lpxB (BM44_1811).
6) Lipid A disaccharide => 2,3,2'3'-Tetrakis(3-hydroxytetradecanoyl)-D-glucosaminyl-1,6-beta-D-glucosamine 1,4'-bisphosphate. ATP + Lipid A disaccharide <=> ADP + 2,3,2'3'-Tetrakis(3-hydroxytetradecanoyl)-D-glucosaminyl-1,6-beta-D-glucosamine 1,4'-bisphosphate (R04657, EC 2.7.1.130). Catalysed by tetraacyldisaccharide 4'-kinase: lpxK (BM44_1089).
7) 2,3,2'3'-Tetrakis(3-hydroxytetradecanoyl)-D-glucosaminyl-1,6-beta-D-glucosamine 1,4'-bisphosphate => 3-Deoxy-D-manno-octulosonyl-lipid IV(A). 2,3,2'3'-Tetrakis(3-hydroxytetradecanoyl)-D-glucosaminyl-1,6-beta-D-glucosamine 1,4'-bisphosphate + CMP-3-deoxy-D-manno-octulosonate <=> 3-Deoxy-D-manno-octulosonyl-lipid IV(A) + CMP (R04658, EC 2.4.99.12). Catalysed by 3-deoxy-D-manno-octulosonic-acid transferase: BM44_1166.
8) 3-Deoxy-D-manno-octulosonyl-lipid IV(A) => KDO2-lipid IVA. 3-Deoxy-D-manno-octulosonyl-lipid IV(A) + CMP-3-deoxy-D-manno-octulosonate <=> KDO2-lipid IVA + CMP (R05074, EC 2.4.99.13). Catalysed by 3-deoxy-D-manno-octulosonic-acid transferase: BM44_1166.
9) KDO2-lipid IVA => Lauroyl-KDO2-lipid IV(A). Dodecanoyl-[acyl-carrier protein] + KDO2-lipid IVA <=> Lauroyl-KDO2-lipid IV(A) + Acyl-carrier protein (R05146, EC 2.3.1.241). Catalysed by Kdo2-lipid IVA lauroyltransferase/acyltransferase: BM44_3093.
10) Lauroyl-KDO2-lipid IV(A) => KDO2-lipid A. Reaction R05075. No gene is listed for this step.

[Further reactions]
Lipid IVB => Deacyl-lipid IVB. Lipid IVB + H2O <=> Deacyl-lipid IVB + (R)-3-Hydroxymyristic acid (R12198, EC 3.1.1.-). Catalysed by lipid A 3-O-deacylase: BM44_432.
2,3,2'3'-Tetrakis(3-hydroxytetradecanoyl)-D-glucosaminyl-1,6-beta-D-glucosamine 1,4'-bisphosphate => Deacyl-lipid IVA. 2,3,2'3'-Tetrakis(3-hydroxytetradecanoyl)-D-glucosaminyl-1,6-beta-D-glucosamine 1,4'-bisphosphate + H2O <=> Deacyl-lipid IVA + (R)-3-Hydroxymyristic acid (R12199, EC 3.1.1.-). Catalysed by lipid A 3-O-deacylase: BM44_432.
KDO2-lipid A => (S)-2-Hydroxymyristate-modified lipid A. KDO2-lipid A + 2-Oxoglutarate + Oxygen <=> (S)-2-Hydroxymyristate-modified lipid A + Succinate + CO2 (R12210, EC 1.14.11.-). Catalysed by beta-hydroxylase: BM44_4842.
Octadecanoyl-[acyl-carrier protein] + H. pylori KDO2-lipid IVA <=> Stearoyl-KDO2-lipid IVA + Acyl-carrier protein (R12193, EC 2.3.1.-). Catalysed by Kdo2-lipid IVA lauroyltransferase/acyltransferase: BM44_3093.
3-Deoxy-D-manno-octulosonyl-lipid IV(A) + CMP-3-deoxy-D-manno-octulosonate <=> Di[3-deoxy-D-manno-octulosonyl]-lipid IV(A) + CMP (R06285, EC 2.4.99.13). Catalysed by 3-deoxy-D-manno-octulosonic-acid transferase: BM44_1166.

[Other genes on the map]
rfaC (BM44_1164): lipopolysaccharide heptosyltransferase I [K02841; EC 2.4.99.23]
rfaC (BM44_1242): lipopolysaccharide heptosyltransferase I [K02841; EC 2.4.99.23]
rfaF (BM44_2937): lipopolysaccharide heptosyltransferase II [K02843; EC 2.4.99.24]
BM44_2670: glycosyltransferase 9 family protein [K02849; EC 2.4.99.25]

The pathway described above: Lipopolysaccharide biosynthesis - Burkholderia mallei NCTC 10247
KEGG pathway bmaz00540
Class: Metabolism > Glycan biosynthesis and metabolism
